MapMan bin: Cell cycle organisation > mitosis and meiosis > meiotic recombination > meiotic double strand break processing > MRE11-RAD50-NBS1 (MRN) complex > component NBS1
Species: Selaginella moellendorffii
Database: MapMan bin assignment (PLAZA 5.0)
Identifier: 13.3.5.3.1.3
Parent bin: Cell cycle organisation > mitosis and meiosis > meiotic recombination > meiotic double strand break processing > MRE11-RAD50-NBS1 (MRN) complex

Genes assigned to this bin (1):
- SMO169G0207
